One subsystem of Photobacterium_sp__A22_bc66__testmultiplegenomes_RAST_fbamodel_SEED_model (TheMEMOLab/SalmonMicrobialGenomeAtlas_SMGA), a genome-scale metabolic model of Photobacterium sp.: 11 reactions and 13 genes.
The model file names no subsystems; reactions are grouped by the subsystem or pathway that their identifiers have in BiGG, VMH, KEGG or MetaCyc, so a group may be only a fragment of its pathway.

1. 2 3 Dihydroxy 3 methylpentanoate NADP plus oxidoreductase isomerizing, EC 1.1.1.86
   NADP + 2,3-Dihydroxy-3-methylvalerate <-> NADPH + H+ + (R)-3-Hydroxy-3-methyl-2-oxopentanoate  (cytosol_0)
   Genes: Photobacterium_sp._A22_bc66__testmultiplegenomes.RAST.CDS.405

2. L-Valine:pyruvate aminotransferase, EC 2.6.1.66
   Pyruvate + L-Valine <-> L-Alanine + 3-Methyl-2-oxobutanoate  (cytosol_0)
   Genes: Photobacterium_sp._A22_bc66__testmultiplegenomes.RAST.CDS.387

3. acetyl CoA 3 methyl 2 oxobutanoate C acetyltransferase thioester hydrolysing carboxymethyl forming, EC 2.3.3.13, 4.1.3.12
   H2O + Acetyl-CoA + 3-Methyl-2-oxobutanoate -> CoA + H+ + 2-Isopropylmalate  (cytosol_0)
   Genes: Photobacterium_sp._A22_bc66__testmultiplegenomes.RAST.CDS.23

4. 2-Isopropylmalate hydro-lyase, EC 4.2.1.33
   2-Isopropylmalate <-> H2O + 2-Isopropylmaleate  (cytosol_0)
   Genes: (Photobacterium_sp._A22_bc66__testmultiplegenomes.RAST.CDS.27 or Photobacterium_sp._A22_bc66__testmultiplegenomes.RAST.CDS.26) or (Photobacterium_sp._A22_bc66__testmultiplegenomes.RAST.CDS.25 and (Photobacterium_sp._A22_bc66__testmultiplegenomes.RAST.CDS.27 or Photobacterium_sp._A22_bc66__testmultiplegenomes.RAST.CDS.26)) or Photobacterium_sp._A22_bc66__testmultiplegenomes.RAST.CDS.25

5. 3-Isopropylmalate hydro-lyase, EC 4.2.1.33
   3-Isopropylmalate <-> H2O + 2-Isopropylmaleate  (cytosol_0)
   Genes: (Photobacterium_sp._A22_bc66__testmultiplegenomes.RAST.CDS.27 or Photobacterium_sp._A22_bc66__testmultiplegenomes.RAST.CDS.26) or ((Photobacterium_sp._A22_bc66__testmultiplegenomes.RAST.CDS.26 or Photobacterium_sp._A22_bc66__testmultiplegenomes.RAST.CDS.27) and Photobacterium_sp._A22_bc66__testmultiplegenomes.RAST.CDS.25) or Photobacterium_sp._A22_bc66__testmultiplegenomes.RAST.CDS.25

6. 3-Isopropylmalate:NAD+ oxidoreductase, EC 1.1.1.85
   NAD + 3-Isopropylmalate <-> NADH + H+ + 2-isopropyl-3-oxosuccinate  (cytosol_0)
   Genes: Photobacterium_sp._A22_bc66__testmultiplegenomes.RAST.CDS.24

7. 2-Oxo-4-methyl-3-carboxypentanoate decarboxylation
   H+ + 2-isopropyl-3-oxosuccinate -> CO2 + 4MOP  (cytosol_0)
   Genes: unknown gene

8. 2 3 Dihydroxy 3 methylpentanoate hydro lyase, EC 4.2.1.9
   2,3-Dihydroxy-3-methylvalerate -> H2O + 3MOP  (cytosol_0)
   Genes: Photobacterium_sp._A22_bc66__testmultiplegenomes.RAST.CDS.350

9. 2R 3S 3 methylmalate NAD plus oxidoreductase, EC 1.1.1.85
   NADH + CO2 + 2-Oxobutyrate <-> NAD + D-erythro-3-Methylmalate  (cytosol_0)
   Genes: Photobacterium_sp._A22_bc66__testmultiplegenomes.RAST.CDS.24

10. 2 3 Dihydroxy 3 methylbutanoate NADP plus oxidoreductase isomerizing, EC 1.1.1.86
   NADP + 2,3-Dihydroxy-isovalerate <-> NADPH + H+ + 2-Oxo-3-hydroxyisovalerate  (cytosol_0)
   Genes: Photobacterium_sp._A22_bc66__testmultiplegenomes.RAST.CDS.405

11. pyruvate 2 oxobutanoate acetaldehydetransferase decarboxylating, EC 2.2.1.6
   Pyruvate + H+ + 2-Oxobutyrate -> CO2 + 2-Aceto-2-hydroxybutanoate  (cytosol_0)
   Genes: (Photobacterium_sp._A22_bc66__testmultiplegenomes.RAST.CDS.16 or Photobacterium_sp._A22_bc66__testmultiplegenomes.RAST.CDS.17 or Photobacterium_sp._A22_bc66__testmultiplegenomes.RAST.CDS.347) or (Photobacterium_sp._A22_bc66__testmultiplegenomes.RAST.CDS.348 or Photobacterium_sp._A22_bc66__testmultiplegenomes.RAST.CDS.15)

Genes: Photobacterium_sp._A22_bc66__testmultiplegenomes.RAST.CDS.23, Photobacterium_sp._A22_bc66__testmultiplegenomes.RAST.CDS.405, Photobacterium_sp._A22_bc66__testmultiplegenomes.RAST.CDS.387, Photobacterium_sp._A22_bc66__testmultiplegenomes.RAST.CDS.27, Photobacterium_sp._A22_bc66__testmultiplegenomes.RAST.CDS.26, Photobacterium_sp._A22_bc66__testmultiplegenomes.RAST.CDS.25, Photobacterium_sp._A22_bc66__testmultiplegenomes.RAST.CDS.24, Photobacterium_sp._A22_bc66__testmultiplegenomes.RAST.CDS.350, Photobacterium_sp._A22_bc66__testmultiplegenomes.RAST.CDS.16, Photobacterium_sp._A22_bc66__testmultiplegenomes.RAST.CDS.17, Photobacterium_sp._A22_bc66__testmultiplegenomes.RAST.CDS.347, Photobacterium_sp._A22_bc66__testmultiplegenomes.RAST.CDS.348, Photobacterium_sp._A22_bc66__testmultiplegenomes.RAST.CDS.15

Subsystem: Valine, leucine and isoleucine biosynthesis